Pathway: Styrene degradation - Paraglaciecola psychrophila
KEGG pathway gps00643
Organism: Paraglaciecola psychrophila (Prokaryotes > Bacteria > other Gammaproteobacteria > Paraglaciecola)
Projected from a reference pathway through KEGG orthologs, so not all of it need apply to this organism.
Class: Metabolism > Xenobiotics biodegradation and metabolism

[Reactions]
- Homogentisate => 4-Maleylacetoacetate. Homogentisate + Oxygen <=> 4-Maleylacetoacetate (R02519, EC 1.13.11.5). Catalysed by homogentisate 1,2-dioxygenase: C427_2176.
- 4-Fumarylacetoacetate => Fumarate + Acetoacetate. Acetoacetate + Fumarate <=> 4-Fumarylacetoacetate + H2O (R01364, EC 3.7.1.2). Catalysed by fumarylacetoacetase: C427_2175.
- Acrylamide => Acrylic acid. Acrylic acid + Ammonia <=> Acrylamide + H2O (R05551, EC 3.5.1.4). Catalysed by amidase: C427_0751.
- 2-Phenylacetamide => Phenylacetic acid. 2-Phenylacetamide + H2O <=> Phenylacetic acid + Ammonia (R02540, EC 3.5.1.4). Catalysed by amidase: C427_0751.
